Organism: Saccharum spontaneum
Source: WildsugarcaneCyc enzyme list, placed on PMN pathways by enzyme name (computationally predicted pathway/genome database)

Reactions in order:
1. L-glutamine + H2O => L-glutamate + ammonia + H+ (EC 3.5.1.38, 3.5.1.2)
   enzyme: glutaminase, encoded by SSPON.02G0029290-3D, SSPON.01G0054230-1C, SSPON.04G0019340-3C, SSPON.01G0024310-1A, SSPON.01G0025950-1A, SSPON.01G0024310-3C, SSPON.03G0009080-1A, SSPON.03G0010050-1A, SSPON.03G0012910-1A, SSPON.01G0057210-1D, SSPON.01G0038840-1P, SSPON.01G0038840-2D, SSPON.01G0054230-2D, SSPON.01G0024310-4D, SSPON.01G0025950-3D, SSPON.03G0009080-2B, SSPON.02G0001660-1A, SSPON.02G0001660-1P, SSPON.05G0013940-1A, SSPON.05G0013950-1A, SSPON.05G0013980-1A, SSPON.02G0007640-1A, SSPON.06G0013500-4D, SSPON.06G0014920-3D, SSPON.06G0015180-1P, SSPON.01G0037840-1P, SSPON.06G0015180-3D, SSPON.05G0019820-1A, SSPON.05G0022390-1B, SSPON.01G0038840-1B, SSPON.07G0001680-1A, SSPON.03G0032520-1B, SSPON.07G0002560-1A, SSPON.07G0001680-1P, SSPON.03G0012910-2B, SSPON.07G0006130-1A, SSPON.05G0027250-1B, SSPON.05G0019820-2B, SSPON.07G0016690-1A, SSPON.03G0009080-1P, SSPON.07G0001680-2B, SSPON.01G0024310-2B, SSPON.07G0021890-1B, SSPON.02G0026110-1A, SSPON.02G0028480-1A, SSPON.01G0025950-2B, SSPON.03G0037190-1B, SSPON.02G0029290-1A, SSPON.05G0013940-1P, SSPON.05G0013940-2C, SSPON.05G0027250-1P, SSPON.05G0027250-2C, SSPON.05G0033820-1C, SSPON.05G0018630-2C, SSPON.02G0001660-2B, SSPON.05G0002190-1P, SSPON.05G0022380-1P, SSPON.05G0022380-2D, SSPON.05G0036600-1C, SSPON.05G0036610-1C, SSPON.05G0036620-1C, SSPON.05G0036630-1C, SSPON.07G0016690-1P, SSPON.07G0016690-2C, SSPON.01G0037840-1B, SSPON.03G0009080-2P, SSPON.07G0002550-3C, SSPON.01G0037840-2C, SSPON.01G0037840-2P, SSPON.03G0009070-2C, SSPON.03G0009080-3C, SSPON.03G0010050-2C, SSPON.03G0010050-3D, SSPON.02G0038170-1B, SSPON.07G0016690-3D, SSPON.03G0032520-2C, SSPON.01G0024310-1P, SSPON.03G0012910-3C, SSPON.02G0026110-2B, SSPON.06G0014920-1A, SSPON.06G0015180-1A, SSPON.03G0037190-2C, SSPON.08G0010330-1A, SSPON.06G0015180-2B, SSPON.03G0009080-4D, SSPON.08G0010330-2B, SSPON.07G0001680-3D, SSPON.07G0002560-2D, SSPON.02G0049000-1C, SSPON.08G0021490-1B, SSPON.01G0000020-1A, SSPON.03G0032520-3D, SSPON.06G0014920-2C, SSPON.03G0047280-1D, SSPON.02G0026110-3C, SSPON.02G0029290-1P, SSPON.02G0028480-2C, SSPON.02G0029290-2C, SSPON.08G0010330-1P, SSPON.08G0010340-1P, SSPON.08G0021490-2D, SSPON.02G0038170-2D, SSPON.02G0056070-1D, SSPON.04G0019340-1A, SSPON.04G0019340-2B, SSPON.02G0026110-4D

Genes (106): SSPON.02G0029290-3D, SSPON.01G0054230-1C, SSPON.04G0019340-3C, SSPON.01G0024310-1A, SSPON.01G0025950-1A, SSPON.01G0024310-3C, SSPON.03G0009080-1A, SSPON.03G0010050-1A, SSPON.03G0012910-1A, SSPON.01G0057210-1D, SSPON.01G0038840-1P, SSPON.01G0038840-2D, SSPON.01G0054230-2D, SSPON.01G0024310-4D, SSPON.01G0025950-3D, SSPON.03G0009080-2B, SSPON.02G0001660-1A, SSPON.02G0001660-1P, SSPON.05G0013940-1A, SSPON.05G0013950-1A, SSPON.05G0013980-1A, SSPON.02G0007640-1A, SSPON.06G0013500-4D, SSPON.06G0014920-3D, SSPON.06G0015180-1P, SSPON.01G0037840-1P, SSPON.06G0015180-3D, SSPON.05G0019820-1A, SSPON.05G0022390-1B, SSPON.01G0038840-1B, SSPON.07G0001680-1A, SSPON.03G0032520-1B, SSPON.07G0002560-1A, SSPON.07G0001680-1P, SSPON.03G0012910-2B, SSPON.07G0006130-1A, SSPON.05G0027250-1B, SSPON.05G0019820-2B, SSPON.07G0016690-1A, SSPON.03G0009080-1P, SSPON.07G0001680-2B, SSPON.01G0024310-2B, SSPON.07G0021890-1B, SSPON.02G0026110-1A, SSPON.02G0028480-1A, SSPON.01G0025950-2B, SSPON.03G0037190-1B, SSPON.02G0029290-1A, SSPON.05G0013940-1P, SSPON.05G0013940-2C, SSPON.05G0027250-1P, SSPON.05G0027250-2C, SSPON.05G0033820-1C, SSPON.05G0018630-2C, SSPON.02G0001660-2B, SSPON.05G0002190-1P, SSPON.05G0022380-1P, SSPON.05G0022380-2D, SSPON.05G0036600-1C, SSPON.05G0036610-1C, SSPON.05G0036620-1C, SSPON.05G0036630-1C, SSPON.07G0016690-1P, SSPON.07G0016690-2C, SSPON.01G0037840-1B, SSPON.03G0009080-2P, SSPON.07G0002550-3C, SSPON.01G0037840-2C, SSPON.01G0037840-2P, SSPON.03G0009070-2C, SSPON.03G0009080-3C, SSPON.03G0010050-2C, SSPON.03G0010050-3D, SSPON.02G0038170-1B, SSPON.07G0016690-3D, SSPON.03G0032520-2C, SSPON.01G0024310-1P, SSPON.03G0012910-3C, SSPON.02G0026110-2B, SSPON.06G0014920-1A, SSPON.06G0015180-1A, SSPON.03G0037190-2C, SSPON.08G0010330-1A, SSPON.06G0015180-2B, SSPON.03G0009080-4D, SSPON.08G0010330-2B, SSPON.07G0001680-3D, SSPON.07G0002560-2D, SSPON.02G0049000-1C, SSPON.08G0021490-1B, SSPON.01G0000020-1A, SSPON.03G0032520-3D, SSPON.06G0014920-2C, SSPON.03G0047280-1D, SSPON.02G0026110-3C, SSPON.02G0029290-1P, SSPON.02G0028480-2C, SSPON.02G0029290-2C, SSPON.08G0010330-1P, SSPON.08G0010340-1P, SSPON.08G0021490-2D, SSPON.02G0038170-2D, SSPON.02G0056070-1D, SSPON.04G0019340-1A, SSPON.04G0019340-2B, SSPON.02G0026110-4D

The pathway described above is: L-glutamine degradation I

Identifier: GLUTAMINDEG-PWY
Pathway class: L-glutamine Degradation
Linked pathways: L-glutamate -> L-glutamate degradation II
Evidence in the reference record: experimental

Summary (from the reference record of this pathway):
General Background

L-glutamine is the amino group donor for many cellular biosynthetic reactions and serves as a storage reservoir of ammonia, playing an important role in nitrogen metabolism. In eukaryotes, L-glutamine is converted to L-glutamate by glutaminase, the enzyme responsible for L-glutamine catabolism. In plants, bacteria, and archaea, L-glutamine can also be converted to L-glutamate by the reversible glutamate synthase reaction, also known as GOGAT for glutamine: α-oxoglutarate aminotransferase (see pathway glutamine degradation II). [Voet04, Gottschalk86]

About This Pathway

Wild-type Escherichia coli K-12 grows only poorly on L-glutamine as the sole source of carbon, although mutants that gain the ability to utilize L-glutamine can be isolated easily [PMID 6115851]. In contrast, L-glutamine supports rapid growth as the sole source of nitrogen, although growth is biphasic with a transition in mid-log phase [PMID 12218022]. No mutants unable to utilize L-glutamine as the sole source of nitrogen have been identified.

Two enzymes able to degrade L-glutamine, glutaminase and glutaminase B, were purified from Escherichia coli B; no mutants were identified at the time, and thus the identity of the genes encoding them has not been established. Recently, two genes encoding glutaminases with properties resembling those of glutaminase A and B have been identified in Escherichia coli K-12 [PMID 18459799]. Reviewed in Reitzer, L., Catabolism of Amino Acids and Related Compounds, Module 3.4.7 [ECOSAL].
